Sesquiterpenoid and triterpenoid biosynthesis - Halanaeroarchaeum sp. HSR-CO
KEGG pathway hahs00909
Organism: Halanaeroarchaeum sp. HSR-CO (Prokaryotes > Archaea > Methanobacteriota > Halanaeroarchaeum)
Genes are placed on KEGG's reference pathway by orthology. The organism may not use every step.
Class: Metabolism > Metabolism of terpenoids and polyketides

Sesquiterpenoids (C15 terpenoids) are a group of terpenoids consisting of three isoprene units. They are derive from farnesyl diphosphate (FPP) and can be cyclized to produce various skeletal structures. Sesquiterpenoid biosynthesis begins with the loss of diphosphate from FPP under the action of sesquiterpene synthesis enzymes, generating an allylic cation that is highly susceptible to intramolecular attacks. Cyclization of the farnesyl cation may take place onto either of the remaining double bonds with the result that 6-, 10-, or 11-membered rings may be formed. Many sesquiterpenoids have been isolated from plants, fungi, marine organisms, and Streptomyces species. This map shows a few examples of acyclic and cyclic sesquiterpenoids.

Reactions
trans,trans-Farnesyl diphosphate => Presqualene diphosphate. 2 trans,trans-Farnesyl diphosphate <=> Diphosphate + Presqualene diphosphate (R00702, EC 2.5.1.21). Catalysed by farnesyl-diphosphate farnesyltransferase: erg9-2 (HSRCO_0694).
Presqualene diphosphate => Squalene. Presqualene diphosphate + NADPH + H+ <=> Diphosphate + Squalene + NADP+ (R02872, EC 2.5.1.21). Catalysed by farnesyl-diphosphate farnesyltransferase: erg9-2.

Compounds on the reference map, across all species
trans,trans-Farnesyl diphosphate; Squalene; (S)-2,3-Epoxysqualene; (2E,6E)-Farnesol; Pentalenene; Trichodiene; Aristolochene; (2Z,6E)-Farnesol; Presqualene diphosphate; 2-trans,6-trans-Farnesal; PR-toxin; Nivalenol; Tetrahymanol; Diplopterol; Diploptene; delta-Cadinene; Gossypol; alpha-Amyrin; beta-Amyrin; Lupeol; Taraxerol; Costunolide; Capsidiol; beta-Caryophyllene; alpha-Farnesene; beta-Farnesene; Germacrene B; Humulene; Longifolene; Nerolidol; beta-Selinene; Solavetivone; Vetispiradiene; Amorpha-4,11-diene; (+)-Germacrene A; (-)-Germacrene D; (1E,4S,5E,7R)-Germacra-1(10),5-dien-11-ol; (+)-epi-Isozizaene; Geosmin; (S)-beta-Bisabolene; gamma-Bisabolene; gamma-Humulene; (+)-Valencene; (5S)-Albaflavenol; Albaflavenone; (5R)-Albaflavenol; 8-epi-Cedrol; Germacra-1(10),4,11(13)-trien-12-ol; Germacrene A acid; 5-Epiaristolochene; Solavetivol; 24-Hydroxy-beta-amyrin; (+)-alpha-Santalene; (+)-alpha-Barbatene; (+)-delta-Selinene; (3R,6E)-Nerolidol; Germacrene C; (E)-gamma-Bisabolene; (E)-alpha-Bisabolene; (S)-beta-Macrocarpene; cis-Muurola-3,5-diene; Patchoulol; Isomultiflorenol; Cucurbitadienol; Protostadienol; Arabidiol; Dammarenediol-II; Thalianol; Germanicol; Dammara-20,24-diene; Camelliol C; Lupan-3beta,20-diol; (+)-beta-Chamigrene; Parkeol; Pentalen-13-al; (+)-beta-Caryophyllene; (+)-Caryolan-1-ol; 7-epi-alpha-Selinene; 5-epi-alpha-Selinene; Avermitilol; Achilleol B; alpha-seco-Amyrin; Marneral; beta-seco-Amyrin; Tirucalla-7,24-dien-3beta-ol; Baruol; (E)-2-epi-beta-Caryophyllene; (+)-epi-alpha-Bisabolol; (+)-Thujopsene

Related pathways
Steroid biosynthesis; Terpenoid backbone biosynthesis
